Clavibacter nebraskensis CIC400
===============================

Carbohydrate-active enzymes of this genome, by CAZy family (locus or protein name [GenBank protein]).
Taxonomy ID: 31963
Lineage: cellular organisms; Bacteria; Bacillati; Actinomycetota; Actinomycetes; Micrococcales; Microbacteriaceae; Clavibacter
Glycoside Hydrolases (GH) in 48 proteins; GlycosylTransferases (GT) in 49 proteins; Polysaccharide Lyases (PL) in 2 proteins; Carbohydrate Esterases (CE) in 6 proteins; Carbohydrate-Binding Modules (CBM) in 9 proteins

GH1 (2): ABXZ33_02225 [XXN02740.1]; ABXZ33_00842 [XXN01387.1]
GH2 (3): ABXZ33_00129 [XXN00681.1]; ABXZ33_00319 [XXN00871.1]; ABXZ33_02092 [XXN02608.1]
GH3 (3): ABXZ33_01004 [XXN01545.1]; ABXZ33_00253 [XXN00805.1]; ABXZ33_00910 [XXN01452.1]
GH4 (1): ABXZ33_00312 [XXN00864.1]
GH5+CBM2 (1): ABXZ33_02396 [XXN02908.1]
GH10 (2): ABXZ33_00788 [XXN01336.1]; ABXZ33_01664 [XXN02190.1]
GH13 (8): ABXZ33_00479 [XXN01029.1]; ABXZ33_02356 (Tres_2) [XXN02868.1]; ABXZ33_02488 [XXN02996.1]; ABXZ33_01378 [XXN01912.1]; ABXZ33_01706 (Tres_1) [XXN02231.1]; ABXZ33_01414 (TreY) [XXN01948.1]; ABXZ33_01413 (TreZ) [XXN01947.1]; ABXZ33_02762 [XXN03263.1]
GH15 (2): ABXZ33_01037 [XXN01577.1]; ABXZ33_00793 [XXN01341.1]
GH18 (1): ABXZ33_00083 [XXN00635.1]
GH26 (3): ABXZ33_02658 [XXN03163.1]; ABXZ33_02229 (OpgC) [XXN02744.1]; ABXZ33_02659 [XXN03164.1]
GH28 (1): ABXZ33_02837 [XXN03337.1]
GH32 (4): ABXZ33_00365 [XXN00917.1]; ABXZ33_00575 [XXN01124.1]; ABXZ33_00359 [XXN00911.1]; ABXZ33_00360 [XXN00912.1]
GH35 (1): ABXZ33_02667 [XXN03172.1]
GH36 (1): ABXZ33_00279 [XXN00831.1]
GH38 (2): ABXZ33_01238 [XXN01774.1]; ABXZ33_00311 [XXN00863.1]
GH51 (3): ABXZ33_02387 (fragment) [XXN02899.1]; ABXZ33_00268 [XXN00820.1]; ABXZ33_02388 (fragment) [XXN02900.1]
GH68 (1): ABXZ33_00576 [XXN01125.1]
GH114 (1): ABXZ33_00410 [XXN00962.1]
GH127 (1): ABXZ33_00751 [XXN01300.1]
GHnc (1): ABXZ33_00299 [XXN00851.1]
GT1 (4): ABXZ33_00356 [XXN00908.1]; ABXZ33_00273 [XXN00825.1]; ABXZ33_00436 [XXN00988.1]; ABXZ33_00163 [XXN00715.1]
GT2 (13): ABXZ33_01327 [XXN01861.1]; ABXZ33_02059 [XXN02575.1]; ABXZ33_02232 [XXN02747.1]; ABXZ33_02271 [XXN02784.1]; ABXZ33_00982 [XXN01524.1]; ABXZ33_00984 [XXN01526.1]; ABXZ33_01256 [XXN01792.1]; ABXZ33_02298 [XXN02811.1]; ABXZ33_01596 (fragment) [XXN02123.1]; ABXZ33_00978 [XXN01520.1]; ABXZ33_02831 [XXN03331.1]; ABXZ33_00979 [XXN01521.1]; ABXZ33_00981 [XXN01523.1]
GT2+GT2 (1): ABXZ33_00785 [XXN01333.1]
GT4 (13): ABXZ33_00969 [XXN01511.1]; ABXZ33_01591 [XXN02118.1]; ABXZ33_00665 [XXN01214.1]; ABXZ33_00666 [XXN01215.1]; ABXZ33_01704 [XXN02229.1]; ABXZ33_01586 [XXN02114.1]; ABXZ33_00779 [XXN01327.1]; ABXZ33_02654 (MshA) [XXN03159.1]; ABXZ33_00936 [XXN01478.1]; ABXZ33_02921 [XXN03420.1]; ABXZ33_00777 [XXN01325.1]; ABXZ33_01710 (GlgA) [XXN02235.1]; ABXZ33_00435 [XXN00987.1]
GT9 (3): ABXZ33_02652 (GpH) [XXN03157.1]; ABXZ33_02661 [XXN03166.1]; ABXZ33_02643 [XXN03148.1]
GT20 (1): ABXZ33_01050 [XXN01590.1]
GT28 (1): ABXZ33_01854 (MurG) [XXN02374.1]
GT35 (1): ABXZ33_01379 (GlgP) [XXN01913.1]
GT39 (1): ABXZ33_02359 [XXN02871.1]
GT51 (2): ABXZ33_00881 [XXN01424.1]; ABXZ33_00877 [XXN01421.1]
GT94 (1): ABXZ33_00786 [XXN01334.1]
GT119 (2): ABXZ33_01855 (FtsW) [XXN02375.1]; ABXZ33_00021 [XXN00574.1]
GTnc (6): ABXZ33_02653 [XXN03158.1]; ABXZ33_01594 [XXN02121.1]; ABXZ33_01258 [XXN01794.1]; ABXZ33_00506 [XXN01055.1]; ABXZ33_00993 [XXN01535.1]; ABXZ33_00703 [XXN01252.1]
PL1 (1): ABXZ33_02662 [XXN03167.1]
PLnc (1): ABXZ33_00774 (fragment) [XXN01322.1]
CE7 (1): ABXZ33_00167 [XXN00719.1]
CE8+CE8+CE8 (2): ABXZ33_00242 (fragment) [XXN00794.1]; ABXZ33_00241 (fragment) [XXN00793.1]
CE9 (1): ABXZ33_02115 (NagA) [XXN02631.1]
CE14 (2): ABXZ33_02218 (McA) [XXN02733.1]; ABXZ33_02158 [XXN02673.1]
CBM22+GH10 (1): ABXZ33_01665 [XXN02191.1]
CBM48+GH13 (4): ABXZ33_01377 (GlgB) [XXN01911.1]; ABXZ33_01415 (Glgx_2) [XXN01949.1]; ABXZ33_00718 (Glgx_1) [XXN01267.1]; ABXZ33_01381 [XXN01915.1]
CBM50+CBM50+CBM50+GH184 (1): ABXZ33_01867 [XXN02387.1]
CBM63 (2): ABXZ33_00145 (fragment) [XXN00697.1]; ABXZ33_01468 (fragment) [XXN01998.1]